Nutrient uptake > phosphorus assimilation > phosphate uptake > phosphate transporter trafficking factor (PHF1)
Acer truncatum, MapMan bin assignment (PLAZA 5.0)

Identifier: 25.3.2.3
Parent bin: Nutrient uptake > phosphorus assimilation > phosphate uptake

Genes assigned to this bin (2):
- Atru.chr12.925
- Atru.chr11.373
